L-alanine degradation via dehydrogenase pathway in Actinomyces respiraculi

Class: Amino-acid degradation. Proteins placed by automatic annotation (unreviewed entries).

Sub-pathway: NH(3) and pyruvate from L-alanine
Step 1 of 1: alanine dehydrogenase (EC 1.4.1.1). Genes: ald (ID810_02040, A0A7T0LLF9)
  L-alanine + NAD(+) + H2O = pyruvate + NH4(+) + NADH + H(+) [RHEA:18405]
